L-proline degradation into L-glutamate in Pseudomonas protegens Pf-5

Class: Amino-acid degradation. Proteins placed by automatic annotation (unreviewed entries).

Sub-pathway: L-glutamate from L-proline
Step 2 of 2: L-glutamate gamma-semialdehyde dehydrogenase (EC 1.2.1.88); proline dehydrogenase (EC 1.5.5.2). Genes: putA (PFL_0495, Q4KJE4)
  L-glutamate 5-semialdehyde + NAD(+) + H2O = L-glutamate + NADH + 2 H(+) [RHEA:30235]
  L-proline + a quinone = (S)-1-pyrroline-5-carboxylate + a quinol + H(+) [RHEA:23784]
